A KEGG organism pathway
Organism: Ornithorhynchus anatinus (platypus) (Eukaryotes > Animals > Mammals > Monotremata)
Genes are placed on KEGG's reference pathway by orthology. The organism may not use every step.

Interactions and regulation (reference wiring, genes placed by orthology):
* Key: -> activation, -| inhibition, => induced expression, =| repressed expression, --- binding, -+- dissociation, ..> indirect effect, -/- lost interaction, ... state change.
* 100089242 [C2] -> 100074341 [C3]/100074389 [C3]
* 100074341 [C3]/100074389 [C3] -> C3AR1
* C3AR1 -> NFKB1/RELA/100081469 [NFKB1] (indirect effect)
* NFKB1/RELA/100081469 [NFKB1] -/- NFKBIA
* NFKB1/RELA/100081469 [NFKB1] => TNF; 103165286 [IL1B]; IL6; IL12A/IL12B; 103170567 [IL8]
* C4A -> 100074341 [C3]/100074389 [C3]
* C5 -> C5AR1
* C5AR1 -> NFKB1/RELA/100081469 [NFKB1] (indirect effect)
* CD14 -> TLR4/100077705 [TLR4]
* TLR4/100077705 [TLR4] -> the complex of MYD88 + TIRAP
* Ethanol -> C1QB group (C1QB, C1QA, C1QC, 100091494 [C1QA], 100080523 [C1QG])
* Ethanol -> IL17A (indirect effect)
* IL17A -> the complex of IL17RA + IL17RC
* the complex of IL17RA + IL17RC -> NFKBIA (indirect effect)
* the complex of LY96 + TLR4/100077705 [TLR4] -> TICAM1
* TICAM1 -> the complex of TRAF3 + TRAF6
* MYD88 -> the complex of IRAK1 + IRAK4/100088157 [IRAK4]
* the complex of IRAK1 + IRAK4/100088157 [IRAK4] -> TRAF6
* TRAF6 -> the complex of MAP3K7 + TAB1/100090738 [MAP3K7IP1] + TAB2
* the complex of MAP3K7 + TAB1/100090738 [MAP3K7IP1] + TAB2 -> CHUK/IKBKB/IKBKG (phosphorylation)
* CHUK/IKBKB/IKBKG phosphorylates NFKBIA
* TRAF3 -> the complex of TBK1 + IKBKE
* the complex of TBK1 + IKBKE -> IRF3 (phosphorylation)
* IRF3 => IFNK group (IFNK, IFN1, IFN3, 114807941 [IFNA], 114807967 [IFNA]); IFNB1
* NFKB1/RELA/100081469 [NFKB1] => 100080367 [CXCL1_2_3]/100080388 [CXCL1_2_3]
* FASLG -> FAS/100083180 [TNFRSF6]
* FAS/100083180 [TNFRSF6] -> FADD
* FADD -> CASP8/100087835 [CASP8]
* CASP8/100087835 [CASP8] -> CASP3
* TNF -> TNFRSF1A
* TNFRSF1A -> the complex of FADD + TRADD; the complex of RIPK1/114805391 [RIPK1] + TRADD
* TNFRSF1A -> SREBF1 (indirect effect)
* the complex of FADD + TRADD -> CASP8/100087835 [CASP8]
* the complex of RIPK1/114805391 [RIPK1] + TRADD -> the complex of MAP3K7 + TAB3 + TAB2
* the complex of MAP3K7 + TAB3 + TAB2 -> CHUK/IKBKB/IKBKG (phosphorylation)
* SREBF1 -> SREBF1 (indirect effect)
* SREBF1 => FASN; ACACB/ACACA; SCD; LPIN1/LPIN2/LPIN3
* LPIN1/LPIN2/LPIN3 -> the complex of PPARA + PPARGC1A
* LPIN1/LPIN2/LPIN3 -| SREBF1
* the complex of PPARA + PPARGC1A => CPT1B group (CPT1B, CPT1A, 100081087 [CPT1A], 100084575 [CPT1A]); ACADVL; ACADM; ACOX1/ACOX3; FABP1
* ADIPOQ -> ADIPOR2/ADIPOR1
* ADIPOR2/ADIPOR1 -> Calcium cation (indirect effect)
* Calcium cation -> CAMKK2/CAMKK1
* CAMKK2/CAMKK1 -> PRKAA1 group (PRKAA1, PRKAA2, PRKAB2, PRKAB1, PRKAG1, PRKAG2, PRKAG3) (phosphorylation)
* PRKAA1 group -> PPARGC1A; MLYCD (phosphorylation)
* PRKAA1 group -| ACACB; ACACB/ACACA (phosphorylation)
* PRKAA1 group -> NAD+
* PRKAA1 group -| SREBF1 (indirect effect)
* NAD+ -> SIRT1
* Ethanol -> MIR217 (indirect effect)
* Ethanol -| ADIPOR2/ADIPOR1; PRKAA1 group (indirect effect)
* Ethanol -> NOX4
* MIR217 -| SIRT1; TRA2A/TRA2B (indirect effect)
* TRA2A/TRA2B -> LPIN1/LPIN2/LPIN3
* NOX4 -> Reactive oxygen species
* Reactive oxygen species -| AKT1/AKT3/AKT2
* Reactive oxygen species -> MAP3K5; MAP2K3/MAP2K6; MAP3K14
* MAP3K5 -> MAP2K4/MAP2K7
* MAP2K4/MAP2K7 -> MAPK9/MAPK8/MAPK10 (phosphorylation)
* AKT1/AKT3/AKT2 -> CTNNB1 (phosphorylation)
* AKT1/AKT3/AKT2 -| GSK3B (phosphorylation)
* GSK3B -| CTNNB1 (phosphorylation)
* CTNNB1 -> TCF7 group (TCF7, TCF7L1, TCF7L2, LEF1)
* TCF7 group => CCND1
* MAP2K3/MAP2K6 -> MAPK13 group (MAPK13, MAPK11, MAPK14, MAPK12)
* MAP3K14 -> CHUK/IKBKB/IKBKG
* NFKBIA -/- RELA/NFKB1/100081469 [NFKB1]
* Acetaldehyde -| PRKAA1 group (indirect effect)
* Malonyl-CoA -| CPT1A group (CPT1B, CPT1A, CPT1C, 100081087 [CPT1A], 100084575 [CPT1A])
* Reactive oxygen species -| PRKAA1 group (indirect effect)

Genes:
* 114815607: LOW QUALITY PROTEIN: alcohol dehydrogenase class-3-like [K00121; EC 1.1.1.284, 1.1.1.1]
* ALDH2 (100074904): aldehyde dehydrogenase [K00128; EC 1.2.1.3]
* ALDH3A2 (100076898): fatty aldehyde dehydrogenase-like [K00128; EC 1.2.1.3]
* ALDH1B1 (100090227): aldehyde dehydrogenase X [K00128; EC 1.2.1.3]
* ALDH16A1 (100090493): aldehyde dehydrogenase family 16 member A1 isoform X1 [K00128; EC 1.2.1.3]
* ALDH9A1 (100076925): 4-trimethylaminobutyraldehyde dehydrogenase-like [K00149; EC 1.2.1.47, 1.2.1.3]
* ACOX1 (100083493): peroxisomal acyl-coenzyme A oxidase 1-like [K00232; EC 1.3.3.6]
* ACOX3 (103169536): LOW QUALITY PROTEIN: peroxisomal acyl-coenzyme A oxidase 3 [K00232; EC 1.3.3.6]
* ACADM (100074936): medium-chain specific acyl-CoA dehydrogenase [K00249; EC 1.3.8.7]
* SCD (100082486): acyl-CoA desaturase-like [K00507; EC 1.14.19.1]
* FASN (100091954): LOW QUALITY PROTEIN: fatty acid synthase [K00665; EC 2.3.1.85]
* 100089242: LOW QUALITY PROTEIN: uncharacterized protein LOC100089242 [K01332; EC 3.4.21.43]
* MLYCD (100077493): malonyl-CoA decarboxylase [K01578; EC 4.1.1.9]
* ACACB (100076923): acetyl-CoA carboxylase beta [K01946, K11262; EC 6.4.1.2, 6.3.4.14, 2.1.3.15, 6.4.1.2, 6.3.4.14, 2.1.3.15]
* CTNNB1 (100080628): catenin beta-1-like [K02105]
* CASP3 (100087105): caspase-3-like [K02187; EC 3.4.22.56]
* FADD (100075638): protein FADD-like [K02373]
* 100081469: nuclear factor NF-kappa-B p105 subunit-like [K02580]
* NFKB1 (100083819): nuclear factor NF-kappa-B p105 subunit-like [K02580]
* TCF7 (100082332): transcription factor 7-like [K02620]
* RIPK1 (100079746): receptor-interacting serine/threonine-protein kinase 1-like [K02861; EC 2.7.11.1]
* 114805391: receptor-interacting serine/threonine-protein kinase 1-like isoform X1 [K02861; EC 2.7.11.1]
* GSK3B (100092089): glycogen synthase kinase-3 beta-like [K03083; EC 2.7.11.26]
* TNF (100085643): tumor necrosis factor-like [K03156]
* TNFRSF1A (100085735): tumor necrosis factor receptor superfamily member 1A isoform X1 [K03158]
* TRADD (100079508): tumor necrosis factor receptor type 1-associated DEATH domain protein-like [K03171]
* TRAF3 (100075919): TNF receptor-associated factor 3 [K03174]
* TRAF6 (100077058): TNF receptor-associated factor 6-like [K03175; EC 2.3.2.27]
* 100091494: complement C1q subcomponent subunit A-like [K03986]
* C1QB (114812254): complement C1q subcomponent subunit B [K03987]
* 100080523: complement C1q subcomponent subunit C [K03988]
* C1QA (100089335): complement C1q subcomponent subunit C-like [K03988]
* C1QC (120638388): complement C1q subcomponent subunit C [K03988]
* C4A (103165320): complement C4-A [K03989]
* 100074341: complement C3-like [K03990]
* 100074389: LOW QUALITY PROTEIN: complement C3-like [K03990]
* C5 (100681650): complement C5 [K03994]
* C3AR1 (100090459): C3a anaphylatoxin chemotactic receptor [K04009]
* C5AR1 (100092664): C5a anaphylatoxin chemotactic receptor-like [K04010]
* FASLG (100081646): tumor necrosis factor ligand superfamily member 6-like [K04389]
* 100083180: tumor necrosis factor receptor superfamily member 6-like [K04390]
* FAS (103165091): tumor necrosis factor receptor superfamily member 6 isoform X1 [K04390]
* CD14 (100682230): monocyte differentiation antigen CD14-like [K04391]
* CASP8 (100082949): caspase-8-like [K04398; EC 3.4.22.61]
* 100087835: caspase-8-like [K04398; EC 3.4.22.61]
* 100090738: TGF-beta-activated kinase 1 and MAP3K7-binding protein 1-like [K04403]
* TAB1 (100091969): TGF-beta-activated kinase 1 and MAP3K7-binding protein 1-like [K04403]
* TAB2 (100074866): TGF-beta-activated kinase 1 and MAP3K7-binding protein 2-like [K04404]
* MAP3K5 (100081079): mitogen-activated protein kinase kinase kinase 5 [K04426; EC 2.7.11.25]
* MAP3K7 (100076229): mitogen-activated protein kinase kinase kinase 7 [K04427; EC 2.7.11.25]
* MAP2K4 (100091407): dual specificity mitogen-activated protein kinase kinase 4-like [K04430; EC 2.7.12.2]
* MAP2K7 (100089737): dual specificity mitogen-activated protein kinase kinase 7 isoform X3 [K04431; EC 2.7.12.2]
* MAP2K3 (100080734): dual specificity mitogen-activated protein kinase kinase 3-like [K04432; EC 2.7.12.2]
* MAP2K6 (100078394): dual specificity mitogen-activated protein kinase kinase 6-like [K04433; EC 2.7.12.2]
* MAPK9 (100073424): mitogen-activated protein kinase 9 [K04440; EC 2.7.11.24]
* MAPK8 (100076033): mitogen-activated protein kinase 8 [K04440; EC 2.7.11.24]
* MAPK10 (100082590): uncharacterized LOC100082590 [K04440; EC 2.7.11.24]
* MAPK13 (100078507): mitogen-activated protein kinase 13-like [K04441; EC 2.7.11.24]
* MAPK11 (100091330): mitogen-activated protein kinase 11-like [K04441; EC 2.7.11.24]
* MAPK14 (100092264): mitogen-activated protein kinase 14 isoform X1 [K04441; EC 2.7.11.24]
* MAPK12 (100093026): mitogen-activated protein kinase 12-like [K04441; EC 2.7.11.24]
* AKT1 (100081473): RAC-alpha serine/threonine-protein kinase-like [K04456; EC 2.7.11.1]
* AKT3 (100083320): RAC-gamma serine/threonine-protein kinase-like [K04456; EC 2.7.11.1]
* AKT2 (100090267): RAC-beta serine/threonine-protein kinase isoform X2 [K04456; EC 2.7.11.1]
* MAP3K14 (100085554): mitogen-activated protein kinase kinase kinase 14-like [K04466; EC 2.7.11.25]
* CHUK (100082351): conserved helix-loop-helix ubiquitous kinase [K04467; EC 2.7.11.10]
* TCF7L1 (114817948): transcription factor 7-like 1 [K04490]
* TCF7L2 (100080633): transcription factor 7-like 2-like [K04491]
* LEF1 (100079818): lymphoid enhancer-binding factor 1-like [K04492]
* CCND1 (100075081): G1/S-specific cyclin-D1-like [K04503]
* 103165286: interleukin 1 beta [K04519]
* MYD88 (100077067): myeloid differentiation primary response protein MyD88-like [K04729]
* IRAK1 (100077683): interleukin-1 receptor-associated kinase 1-like [K04730; EC 2.7.11.1]
* 100088157: interleukin-1 receptor-associated kinase 4-like [K04733; EC 2.7.11.1]
* IRAK4 (100093279): interleukin-1 receptor-associated kinase 4-like [K04733; EC 2.7.11.1]
* NFKBIA (100090081): NF-kappa-B inhibitor alpha-like [K04734]
* RELA (100074633): transcription factor p65-like [K04735]
* IL17RA (100075809): interleukin-17 receptor A [K05164]
* IL17RC (100076795): interleukin-17 receptor C isoform X1 [K05166]
* LY96 (103165477): lymphocyte antigen 96 [K05400]
* TIRAP (100084424): toll/interleukin-1 receptor domain-containing adapter protein-like [K05403]
* IL6 (100083298): interleukin-6-like [K05405]
* IL12A (100086041): uncharacterized LOC100086041 [K05406]
* TBK1 (100076520): TANK-binding kinase 1 [K05410; EC 2.7.11.10]
* IRF3 (114814621): interferon regulatory factor 3 [K05411]
* IFNK (100075136): type I interferon 2 [K05414]
* IFN1 (100075287): type I interferon 1 [K05414]
* IFN3 (100075323): type I interferon 3 [K05414]
* 114807941: interferon alpha [K05414]
* 114807967: interferon alpha [K05414]
* IFNB1 (100082925): type I interferon 6 [K05415]
* IL12B (100074930): interleukin-12 subunit beta-like [K05425]
* IL17A (100078889): interleukin-17A-like [K05489]
* 100080367: C-X-C motif chemokine 1/2/3 [K05505]
* 100080388: c-X-C motif chemokine 2-like [K05505]
* TICAM1 (100086769): TIR domain-containing adapter molecule 1-like [K05842]
* SREBF1 (100079611): sterol regulatory element binding transcription factor 1 [K07197]
* PRKAA1 (100075352): protein kinase, AMP-activated, alpha 1 catalytic subunit [K07198; EC 2.7.11.31]
* PRKAA2 (100088284): 5'-AMP-activated protein kinase catalytic subunit alpha-2 isoform X1 [K07198; EC 2.7.11.31]
* PRKAB2 (100083731): 5'-AMP-activated protein kinase subunit beta-2-like [K07199]
* PRKAB1 (100093063): 5'-AMP-activated protein kinase subunit beta-1 [K07199]
* PRKAG1 (100080957): 5'-AMP-activated protein kinase subunit gamma-1 [K07200]
* PRKAG2 (100082459): 5'-AMP-activated protein kinase subunit gamma-2-like [K07200]
* PRKAG3 (100082856): 5'-AMP-activated protein kinase subunit gamma-3 [K07200]
* FOXO1 (100082288): forkhead box protein O1-like [K07201]
* PPARGC1A (100081496): peroxisome proliferator-activated receptor gamma, coactivator 1 alpha [K07202]
* IKBKB (100078925): inhibitor of kappa light polypeptide gene enhancer in B-cells, kinase beta [K07209; EC 2.7.11.10]
* IKBKG (100073613): NF-kappa-B essential modulator-like [K07210]
* IKBKE (100077063): inhibitor of kappa light polypeptide gene enhancer in B-cells, kinase epsilon [K07211; EC 2.7.11.10]
* PPARA (100076848): peroxisome proliferator-activated receptor alpha-like [K07294]
* ADIPOQ (100075105): adiponectin-like [K07296]
* ADIPOR2 (100092102): adiponectin receptor 2 [K07297]
* ADIPOR1 (100093572): adiponectin receptor 1 [K07297]
* CAMKK2 (100090388): calcium/calmodulin-dependent protein kinase kinase 2 isoform X1 [K07359; EC 2.7.11.17]
* CAMKK1 (100090590): uncharacterized LOC100090590 [K07359; EC 2.7.11.17]
* 100092254: cytochrome P450 family 2 subfamily E1 [K07415; EC 1.14.14.-]
* FABP1 (100081078): fatty acid-binding protein [K08750]
* CPT1B (100073995): carnitine O-palmitoyltransferase 1 [K08765, K19523; EC 2.3.1.21, 2.3.1.21]
* 100081087: carnitine O-palmitoyltransferase 1 [K08765; EC 2.3.1.21]
* CPT1A (100081561): carnitine O-palmitoyltransferase 1, liver isoform [K08765; EC 2.3.1.21]
* 100084575: carnitine O-palmitoyltransferase 1 [K08765; EC 2.3.1.21]
* FOXO3 (100080284): forkhead box O3 [K09408]
* ACADVL (100089853): very long-chain specific acyl-CoA dehydrogenase [K09479; EC 1.3.8.9]
* 103170567: interleukin 8 [K10030]
* 100077705: toll-like receptor 4-like [K10160]
* TLR4 (114811053): toll-like receptor 4 [K10160]
* ACACA (100078541): acetyl-CoA carboxylase 1-like [K11262; EC 6.4.1.2, 6.3.4.14, 2.1.3.15]
* SIRT1 (100077037): LOW QUALITY PROTEIN: NAD-dependent protein deacetylase sirtuin-1 [K11411; EC 2.3.1.286]
* TAB3 (100075294): TGF-beta-activated kinase 1 and MAP3K7-binding protein 3-like [K12793]
* TRA2A (100083072): transformer-2 protein homolog alpha-like [K12897]
* TRA2B (100083843): transformer-2 protein homolog beta-like [K12897]
* 100086684: alcohol dehydrogenase S chain-like [K13951; EC 1.1.1.1]
* 100088518: alcohol dehydrogenase E chain-like [K13951; EC 1.1.1.1]
* ALDH7A1 (100074256): aldehyde dehydrogenase 7 family, member A1 [K14085; EC 1.2.1.31, 1.2.1.8, 1.2.1.3]
* LPIN1 (100073354): lipin 1 [K15728; EC 3.1.3.4]
* LPIN2 (100077278): lipin 2 [K15728; EC 3.1.3.4]
* LPIN3 (100078592): phosphatidate phosphatase LPIN3-like [K15728; EC 3.1.3.4]
* MIR217 (100314575): microRNA mir-217 [K17125]
* CPT1C (100681838): carnitine O-palmitoyltransferase 1, brain isoform [K19524; EC 2.3.1.21]
* NOX4 (100081482): NADPH oxidase 4 isoform X1 [K21423; EC 1.6.3.-]

Name of this pathway: Alcoholic liver disease - Ornithorhynchus anatinus (platypus)
KEGG pathway oaa04936
Class: Human Diseases > Endocrine and metabolic disease

Alcoholic liver disease (ALD) refers to the damages to the liver and its functions due to alcohol overconsumption. It ranges from simple steatosis to steatohepatitis, cirrhosis, and even hepatocellular carcinoma. Alcohol consumption promotes liver inflammation by increasing the translocation of gut-derived endotoxins to the portal circulation and activating Kupffer cells to produce TNF-alpha through the LPS/Toll like receptor (TLR) 4 pathways. TNF-alpha induces hepatocellular damage. When alcohol intake is chronic and heavy, steatosis is caused via generation of acetaldehyde, reactive oxygen species (ROS) and ER stress. ROS inhibits key hepatic transcriptional regulators such as AMP-activated kinase (AMPK) and peroxisome proliferator-activated receptor alpha (PPAR-alpha), which are responsible for fatty acid oxidation and export via ACC and CPT-1. The blockade of AMPK also leads to overexpression of SREBP-1, resulting in an increase of de novo lipogenesis. Moreover, excessive intracellular ROS production induced by ethanol and its metabolite have a critical role in ethanol-induced apoptosis, which may be the critical process in the exacerbation of ALD. It is inferred that the apoptotic signal derived from ROS that was produced by NOX, is mainly transduced through the JNK and p38 MAPK pathways.
